Trehalose biosynthesis in Paraburkholderia fynbosensis

Class: Glycan biosynthesis. Proteins placed by automatic annotation (unreviewed entries).

Member: alpha,alpha-trehalose-phosphate synthase (UDP-forming) (EC 2.4.1.15). Genes: otsA_1 (LMG27177_00131, A0A6J5FDX0), otsA_2 (LMG27177_01204, A0A6J5FP11), otsA_3 (LMG27177_04199, A0A6J5GEJ6)
  D-glucose 6-phosphate + UDP-alpha-D-glucose = alpha,alpha-trehalose 6-phosphate + UDP + H(+) [RHEA:18889]
Member: trehalose-phosphatase (EC 3.1.3.12). Genes: otsB (LMG27177_04200, A0A6J5GG45)
  alpha,alpha-trehalose 6-phosphate + H2O = alpha,alpha-trehalose + phosphate [RHEA:23420]
Other members. Genes: glgB_2 (LMG27177_06429, A0A6J5GYY1)
